MapMan bin: Enzyme classification > EC_2 transferases > EC_2.3 acyltransferase
Species: Prasinoderma coloniale
Database: MapMan bin assignment (PLAZA 5.0)
Identifier: 50.2.3
Parent bin: Enzyme classification > EC_2 transferases

Genes assigned to this bin (3):
- PRCOL_00000632
- PRCOL_00006096
- PRCOL_00003976
